Organism: Paenibacillus lentus. Proteins placed by automatic annotation (unreviewed entries).

Sub-pathway: 4-methyl-5-(2-phosphoethyl)-thiazole from 5-(2-hydroxyethyl)-4-methylthiazole
Step 1 of 1: hydroxyethylthiazole kinase (EC 2.7.1.50). Genes: thiM (EIM92_21800, A0A3S8RZW2)
  5-(2-hydroxyethyl)-4-methylthiazole + ATP = 4-methyl-5-(2-phosphooxyethyl)-thiazole + ADP + H(+) [RHEA:24212]

Sub-pathway: thiamine phosphate from 4-amino-2-methyl-5-diphosphomethylpyrimidine and 4-methyl-5-(2-phosphoethyl)-thiazole
Step 1 of 1: thiamine phosphate synthase (EC 2.5.1.3). Genes: thiE (EIM92_00665, A0A3Q8S3D6)
  4-methyl-5-(2-phosphooxyethyl)-thiazole + 4-amino-2-methyl-5-(diphosphooxymethyl)pyrimidine + H(+) = thiamine phosphate + diphosphate [RHEA:22328]
  2-(2-carboxy-4-methylthiazol-5-yl)ethyl phosphate + 4-amino-2-methyl-5-(diphosphooxymethyl)pyrimidine + 2 H(+) = thiamine phosphate + CO2 + diphosphate [RHEA:47848]
  2-[(2R,5Z)-2-carboxy-4-methylthiazol-5(2H)-ylidene]ethyl phosphate + 4-amino-2-methyl-5-(diphosphooxymethyl)pyrimidine + 2 H(+) = thiamine phosphate + CO2 + diphosphate [RHEA:47844]
Step 1 of 1: thiamine phosphate synthase (EC 2.5.1.3). Genes: thiE (EIM92_21790, A0A3S8RZU0)
  2-[(2R,5Z)-2-carboxy-4-methylthiazol-5(2H)-ylidene]ethyl phosphate + 4-amino-2-methyl-5-(diphosphooxymethyl)pyrimidine + 2 H(+) = thiamine phosphate + CO2 + diphosphate [RHEA:47844]
  4-methyl-5-(2-phosphooxyethyl)-thiazole + 4-amino-2-methyl-5-(diphosphooxymethyl)pyrimidine + H(+) = thiamine phosphate + diphosphate [RHEA:22328]
  2-(2-carboxy-4-methylthiazol-5-yl)ethyl phosphate + 4-amino-2-methyl-5-(diphosphooxymethyl)pyrimidine + 2 H(+) = thiamine phosphate + CO2 + diphosphate [RHEA:47848]

Not placed at a step:
Member: glycine oxidase (EC 1.4.3.19). Genes: thiO (EIM92_00650, A0A3Q8SEG1)
  glycine + O2 + H2O = glyoxylate + H2O2 + NH4(+) [RHEA:11532]
Member: tRNA uracil 4-sulfurtransferase (EC 2.8.1.4). Genes: thiI (EIM92_12430, A0A3S8S1K6)
  [ThiI sulfur-carrier protein]-S-sulfanyl-L-cysteine + a uridine in tRNA + 2 reduced [2Fe-2S]-[ferredoxin] + ATP + H(+) = [ThiI sulfur-carrier protein]-L-cysteine + a 4-thiouridine in tRNA + 2 oxidized [2Fe-2S]-[ferredoxin] + AMP + diphosphate [RHEA:24176]
  [ThiS sulfur-carrier protein]-C-terminal Gly-Gly-AMP + S-sulfanyl-L-cysteinyl-[cysteine desulfurase] + AH2 = [ThiS sulfur-carrier protein]-C-terminal-Gly-aminoethanethioate + L-cysteinyl-[cysteine desulfurase] + A + AMP + 2 H(+) [RHEA:43340]
Member: thiazole synthase (EC 2.8.1.10). Genes: thiG (EIM92_00655, A0A3S8RPH2)
  [ThiS sulfur-carrier protein]-C-terminal-Gly-aminoethanethioate + 2-iminoacetate + 1-deoxy-D-xylulose 5-phosphate = [ThiS sulfur-carrier protein]-C-terminal Gly-Gly + 2-[(2R,5Z)-2-carboxy-4-methylthiazol-5(2H)-ylidene]ethyl phosphate + 2 H2O + H(+) [RHEA:26297]
Member: aminopyrimidine aminohydrolase (EC 3.5.99.2). Genes: tenA (EIM92_21805, A0A3S8S046)
  4-amino-5-aminomethyl-2-methylpyrimidine + H2O = 4-amino-5-hydroxymethyl-2-methylpyrimidine + NH4(+) [RHEA:31799]
  thiamine + H2O = 5-(2-hydroxyethyl)-4-methylthiazole + 4-amino-5-hydroxymethyl-2-methylpyrimidine + H(+) [RHEA:17509]

Pathway: thiamine diphosphate biosynthesis (cofactor biosynthesis) in Paenibacillus lentus.
